Efferocytosis - Shewanella algae
KEGG pathway salg04148
Organism: Shewanella algae (Prokaryotes > Bacteria > other Gammaproteobacteria > Shewanella)
Derived from the reference map by orthology, which does not show that the pathway is active here.
Only part of this genome's gene assignments is listed here.
Class: Cellular Processes > Transport and catabolism

Genes:
* BS332_04825: ornithine decarboxylase [K01581; EC 4.1.1.17]
* BS332_09045: ornithine decarboxylase SpeF [K01581; EC 4.1.1.17]
